Nitrogen metabolism - Erythrobacter mangrovi
KEGG pathway emv00910
Organism: Erythrobacter mangrovi (Prokaryotes > Bacteria > Alphaproteobacteria > Erythrobacter)
Derived from the reference map by orthology, which does not show that the pathway is active here.
Only part of this genome's gene assignments is listed here.
Class: Metabolism > Energy metabolism

Assimilatory nitrate reduction, nitrate => ammonia (module M00531, complete in this genome)
1. Nitrate <=> Nitrite. Nitrite + Acceptor + H2O <=> Nitrate + Reduced acceptor (R00798, EC 1.7.99.-). Catalysed by nitrate reductase / nitrite oxidoreductase, alpha subunit: HQR01_12825; nitrate reductase / nitrite oxidoreductase, beta subunit: narH (HQR01_12820); nitrate reductase gamma subunit: narI (HQR01_12810).
2. Nitrite => Ammonia. Ammonia + 3 NAD+ + 2 H2O <=> Nitrite + 3 NADH + 3 H+ (R00787, EC 1.7.1.4). Catalysed by nitrite reductase [NAD(P)H] small subunit: nirD (HQR01_12890); nitrite reductase [NAD(P)H] large subunit: HQR01_12885. Alternatively: Ammonia + 3 NADP+ + 2 H2O <=> Nitrite + 3 NADPH + 3 H+ (R00789, EC 1.7.1.4). Catalysed by nitrite reductase [NAD(P)H] small subunit: nirD; nitrite reductase [NAD(P)H] large subunit: HQR01_12885.

Further reactions
Nitrate => Nitrite. Nitrate + Hydroquinone <=> Nitrite + Quinone + H2O (R09497, EC 1.7.5.1). Catalysed by nitrate reductase / nitrite oxidoreductase, alpha subunit: HQR01_12825; nitrate reductase / nitrite oxidoreductase, beta subunit: narH; nitrate reductase gamma subunit: narI.
Ammonia => L-Glutamine. ATP + L-Glutamate + Ammonia <=> ADP + Orthophosphate + L-Glutamine (R00253, EC 6.3.1.2). Catalysed by glutamine synthetase: glnA (HQR01_01535), HQR01_08175, HQR01_08190.
L-Glutamate <=> Ammonia. L-Glutamate + NAD+ + H2O <=> 2-Oxoglutarate + Ammonia + NADH + H+ (R00243, EC 1.4.1.2). Catalysed by glutamate dehydrogenase: HQR01_05155.
L-Glutamate <=> Ammonia. L-Glutamate + NADP+ + H2O <=> 2-Oxoglutarate + Ammonia + NADPH + H+ (R00248, EC 1.4.1.13, 1.4.1.4). Catalysed by glutamate dehydrogenase (NADP+): gdhA (HQR01_11415); glutamate synthase (NADPH) large chain: gltB (HQR01_04925); glutamate synthase (NADPH) small chain: HQR01_04930.
L-Glutamine => L-Glutamate. 2 L-Glutamate + NADP+ <=> L-Glutamine + 2-Oxoglutarate + NADPH + H+ (R00114, EC 1.4.1.13). Catalysed by glutamate synthase (NADPH) large chain: gltB; glutamate synthase (NADPH) small chain: HQR01_04930.
CO2 => HCO3-. HCO3- + H+ <=> CO2 + H2O (R10092, EC 4.2.1.1). Catalysed by carbonic anhydrase: HQR01_09685, HQR01_12845.
2-Nitropropane => Nitrite. Ethylnitronate + Oxygen + Reduced FMN <=> Acetaldehyde + Nitrite + FMN + H2O (R00025, EC 1.13.12.16). Catalysed by nitronate monooxygenase: HQR01_04220, HQR01_08840.
Nitrile => Ammonia. Nitrile + 2 H2O <=> Carboxylate + Ammonia (R00540, EC 3.5.5.1). Catalysed by nitrilase: HQR01_04175, HQR01_10800.

Other genes on the map
HQR01_12830: MFS transporter [K02575]
HQR01_12875: ATP-binding cassette domain-containing protein [K15578; EC 7.3.2.4]

Modules complete in this genome
Assimilatory nitrate reduction, nitrate => ammonia (M00531)
